Methane metabolism - Sphingobium wenxiniae
KEGG pathway sbd00680
Organism: Sphingobium wenxiniae (Prokaryotes > Bacteria > Alphaproteobacteria > Sphingobium)
The steps and any description are KEGG's general ones. This genome's genes are matched to them by orthology.
Class: Metabolism > Energy metabolism

Methane is metabolized principally by methanotrophs and methanogens in the global carbon cycle. Methanotrophs consume methane as the only source of carbon, while methanogens produce methane as a metabolic byproduct. Methylotrophs, which are microorganisms that can obtain energy for growth by oxidizing one-carbon compounds, such as methanol and methane, are situated between methanotrophs and methanogens. Methanogens can obtain energy for growth by converting a limited number of substrates to methane under anaerobic conditions. Three types of methanogenic pathways are known: CO2 to methane, methanol to methane, and acetate to methane. Methanogens use 2-mercaptoethanesulfonate (CoM; coenzyme M) as the terminal methyl carrier in methanogenesis and have four enzymes for CoM biosynthesis. Coenzyme B-Coenzyme M heterodisulfide reductase (Hdr), requiring for the final reaction steps of methanogenic pathway, is divided into two types: cytoplasmic HdrABC in most methanogens and membrane-bound HdrED in Methanosarcina species. In methanotrophs and methyltrophs methane is oxidized to form formaldehyde, which is at the diverging point for further oxidation to CO2 for energy source and assimilation for biosynthesis. There are three pathways that convert formaldehyde to C2 or C3 compounds: serine pathway, ribulose monophosphate pathway, and xylulose monophosphate pathway. The first two pathways are found in prokaryotes and the third is found in yeast. As a special case of methylotrophs, various amines can be used as carbon sources in trimethylamine metabolism.

## Serine biosynthesis, glycerate-3P => serine (module M00020, complete in this genome)
1) 3-Phospho-D-glycerate => 3-Phosphonooxypyruvate. 3-Phospho-D-glycerate + NAD+ <=> 3-Phosphonooxypyruvate + NADH + H+ (R01513, EC 1.1.1.95). Catalysed by D-3-phosphoglycerate dehydrogenase / 2-oxoglutarate reductase: ATN00_04975.
2) 3-Phosphonooxypyruvate => O-Phospho-L-serine. O-Phospho-L-serine + 2-Oxoglutarate <=> 3-Phosphonooxypyruvate + L-Glutamate (R04173, EC 2.6.1.52). Catalysed by phosphoserine aminotransferase: ATN00_04980.
3) O-Phospho-L-serine => L-Serine. O-Phospho-L-serine + H2O <=> L-Serine + Orthophosphate (R00582, EC 3.1.3.3). Catalysed by phosphoserine phosphatase: ATN00_16075.

## F420 biosynthesis, archaea (module M00378, partly present)
1) 5-Amino-6-(1-D-ribitylamino)uracil => 5-Amino-5-(4-hydroxybenzyl)-6-(D-ribitylimino)-5,6-dihydrouracil. 5-Amino-6-(1-D-ribitylamino)uracil + L-Tyrosine + S-Adenosyl-L-methionine <=> 5-Amino-5-(4-hydroxybenzyl)-6-(D-ribitylimino)-5,6-dihydrouracil + Iminoglycine + L-Methionine + 5'-Deoxyadenosine (R12161, EC 2.5.1.147). Catalysed by FO synthase: fbiC (ATN00_17480).
2) 5-Amino-5-(4-hydroxybenzyl)-6-(D-ribitylimino)-5,6-dihydrouracil => 7,8-Didemethyl-8-hydroxy-5-deazariboflavin. 5-Amino-5-(4-hydroxybenzyl)-6-(D-ribitylimino)-5,6-dihydrouracil + S-Adenosyl-L-methionine <=> 7,8-Didemethyl-8-hydroxy-5-deazariboflavin + Ammonia + L-Methionine + 5'-Deoxyadenosine (R12162, EC 4.3.1.32). Catalysed by FO synthase: fbiC.
3) New starting compound: (2S)-2-Phospholactate => (2S)-Lactyl-2-diphospho-5'-guanosine. (2S)-2-Phospholactate + GTP <=> (2S)-Lactyl-2-diphospho-5'-guanosine + Diphosphate (R09397, EC 2.7.7.68). Catalysed by 2-phospho-L-lactate/phosphoenolpyruvate guanylyltransferase: ATN00_13430.
4) (2S)-Lactyl-2-diphospho-5'-guanosine + 7,8-Didemethyl-8-hydroxy-5-deazariboflavin => Coenzyme F420-0. 7,8-Didemethyl-8-hydroxy-5-deazariboflavin + (2S)-Lactyl-2-diphospho-5'-guanosine <=> Coenzyme F420-0 + GMP (R09398, EC 2.7.8.28). Catalysed by LPPG:FO 2-phospho-L-lactate transferase: ATN00_13425.
5) Coenzyme F420-0 => Coenzyme F420-1. Coenzyme F420-0 + GTP + L-Glutamate <=> Coenzyme F420-1 + GDP + Orthophosphate (R09399, EC 6.3.2.31). Catalysed by coenzyme F420-0:L-glutamate ligase / coenzyme F420-1:gamma-L-glutamate ligase: ATN00_13420.
6) Coenzyme F420-1 => Coenzyme F420. Coenzyme F420-1 + GTP + L-Glutamate <=> Coenzyme F420 + GDP + Orthophosphate (R09400, EC 6.3.2.34). Catalysed by coenzyme F420-0:L-glutamate ligase / coenzyme F420-1:gamma-L-glutamate ligase: ATN00_13420.

## Further reactions
- Glycine => L-Serine. 5,10-Methylenetetrahydrofolate + Glycine + H2O <=> Tetrahydrofolate + L-Serine (R00945, EC 2.1.2.1). Catalysed by glycine hydroxymethyltransferase: glyA (ATN00_13310).
- 2-Phospho-D-glycerate <=> Phosphoenolpyruvate. 2-Phospho-D-glycerate <=> Phosphoenolpyruvate + H2O (R00658, EC 4.2.1.11). Catalysed by enolase 1/2/3: eno (ATN00_16180).
- Phosphoenolpyruvate => Oxaloacetate. Orthophosphate + Oxaloacetate <=> H2O + Phosphoenolpyruvate + CO2 (R00345, EC 4.1.1.31). Catalysed by phosphoenolpyruvate carboxylase: ATN00_05675.
- Oxaloacetate => (S)-Malate. (S)-Malate + NAD+ <=> Oxaloacetate + NADH + H+ (R00342, EC 1.1.1.37). Catalysed by malate dehydrogenase: ATN00_19025.
- 5,10-Methylenetetrahydromethanopterin => 5-Methyl-5,6,7,8-tetrahydromethanopterin. 5,10-Methylenetetrahydromethanopterin + Reduced coenzyme F420 <=> 5-Methyl-5,6,7,8-tetrahydromethanopterin + Coenzyme F420 (R04464, EC 1.5.98.2). Catalysed by 5,10-methylenetetrahydromethanopterin reductase: ATN00_17390, ATN00_17485.
- Acetate <=> Acetyl phosphate. ATP + Acetate <=> ADP + Acetyl phosphate (R00315, EC 2.7.2.1). Catalysed by acetate kinase: ATN00_14795.
- Acetyl phosphate <=> Acetyl-CoA. Acetyl-CoA + Orthophosphate <=> CoA + Acetyl phosphate (R00230, EC 2.3.1.8). Catalysed by phosphate acetyltransferase: ATN00_14790.
- Acetate <=> Acetyl-CoA. ATP + Acetate + CoA <=> AMP + Diphosphate + Acetyl-CoA (R00235, EC 6.2.1.1). Catalysed by acetyl-CoA synthetase: ATN00_04160.
- (2R)-3-Sulfolactate => 3-Sulfopyruvate. (2R)-3-Sulfolactate + NAD+ <=> 3-Sulfopyruvate + NADH + H+ (R07136, EC 1.1.1.37). Catalysed by malate dehydrogenase: ATN00_19025.
- Glycerone phosphate <=> D-Fructose 1,6-bisphosphate. D-Fructose 1,6-bisphosphate <=> Glycerone phosphate + D-Glyceraldehyde 3-phosphate (R01068, EC 4.1.2.13). Catalysed by fructose-bisphosphate aldolase, class I: ATN00_16840.
- D-Fructose 1,6-bisphosphate => D-Fructose 6-phosphate. D-Fructose 1,6-bisphosphate + H2O <=> D-Fructose 6-phosphate + Orthophosphate (R00762, EC 3.1.3.11). Catalysed by fructose-1,6-bisphosphatase II / sedoheptulose-1,7-bisphosphatase: glpX (ATN00_00645).
- D-Fructose 6-phosphate => D-Fructose 1,6-bisphosphate. ATP + D-Fructose 6-phosphate <=> ADP + D-Fructose 1,6-bisphosphate (R00756, EC 2.7.1.11). Catalysed by 6-phosphofructokinase 2: ATN00_15095.
- L-Serine => 5,10-Methylenetetrahydromethanopterin. L-Serine + 5,6,7,8-Tetrahydromethanopterin <=> 5,10-Methylenetetrahydromethanopterin + Glycine + H2O (R09099, EC 2.1.2.1). Catalysed by glycine hydroxymethyltransferase: glyA.
- 2-Phospho-D-glycerate <=> 3-Phospho-D-glycerate (R01518, EC 5.4.2.11). Catalysed by 2,3-bisphosphoglycerate-dependent phosphoglycerate mutase: gpmA (ATN00_10880); 2,3-bisphosphoglycerate-dependent phosphoglycerate mutase: ATN00_22400.
- Phosphoenolpyruvate => Enolpyruvoyl-2-diphospho-5'-guanosine. Phosphoenolpyruvate + GTP <=> Enolpyruvoyl-2-diphospho-5'-guanosine + Diphosphate (R12646, EC 2.7.7.105). Catalysed by 2-phospho-L-lactate/phosphoenolpyruvate guanylyltransferase: ATN00_13430.
- Enolpyruvoyl-2-diphospho-5'-guanosine + 7,8-Didemethyl-8-hydroxy-5-deazariboflavin => Dehydro coenzyme F420-0. Enolpyruvoyl-2-diphospho-5'-guanosine + 7,8-Didemethyl-8-hydroxy-5-deazariboflavin <=> GMP + Dehydro coenzyme F420-0 (R12648, EC 2.7.8.28). Catalysed by LPPG:FO 2-phospho-L-lactate transferase: ATN00_13425.
- Pyruvate => Phosphoenolpyruvate. ATP + Pyruvate + H2O <=> AMP + Phosphoenolpyruvate + Orthophosphate (R00199, EC 2.7.9.2). Catalysed by pyruvate, water dikinase: ATN00_15195.
- Formaldehyde => Formate. Formaldehyde + NAD+ + H2O <=> Formate + NADH + H+ (R00604, EC 1.2.1.46). Catalysed by glutathione-independent formaldehyde dehydrogenase: ATN00_21460.
- S-(Hydroxymethyl)glutathione => S-Formylglutathione. S-(Hydroxymethyl)glutathione + NAD+ <=> S-Formylglutathione + NADH + H+ (R06983, EC 1.1.1.284). Catalysed by S-(hydroxymethyl)glutathione dehydrogenase / alcohol dehydrogenase: ATN00_07670, ATN00_10165, ATN00_21465.
- S-Formylglutathione => Formate. S-Formylglutathione + H2O <=> Formate + Glutathione (R00527, EC 3.1.2.12). Catalysed by S-formylglutathione hydrolase: ATN00_10175, ATN00_21475.

## Compounds on the reference map, across all species
CO2; Pyruvate; Acetyl-CoA; Acetate; Oxaloacetate; Glycine; Glyoxylate; Formate; L-Serine; Formaldehyde; Phosphoenolpyruvate; L-Tyrosine; D-Fructose 6-phosphate; Tetrahydrofolate; Glycerone phosphate; D-Glyceraldehyde 3-phosphate; Methanol; 5,10-Methylenetetrahydrofolate; (S)-Malate; Hydroxypyruvate; Glycerone; 3-Phospho-D-glycerate; D-Ribulose 5-phosphate; Methylamine; Acetyl phosphate; D-Xylulose 5-phosphate; CO; D-Glycerate; 2-Oxoadipate; D-Fructose 1,6-bisphosphate; Tyramine; Dimethylamine; Trimethylamine; Sulfoacetaldehyde; 2-Phospho-D-glycerate; Methanofuran; Coenzyme F420; Formylmethanofuran; O-Phospho-L-serine; S-Formylglutathione; N-Methyl-L-glutamate; Reduced coenzyme F420; Trimethylamine N-oxide; 5,6,7,8-Tetrahydromethanopterin; 5-Formyl-5,6,7,8-tetrahydromethanopterin; Methane; 3-Phosphonooxypyruvate; Coenzyme M; 2-(Methylthio)ethanesulfonate; 5,10-Methenyltetrahydromethanopterin; L-Malyl-CoA; 5,10-Methylenetetrahydromethanopterin; 5-Methyl-5,6,7,8-tetrahydromethanopterin; Coenzyme B; 5-Amino-6-(1-D-ribitylamino)uracil; Coenzyme M 7-mercaptoheptanoylthreonine-phosphate heterodisulfide; 3-Sulfopyruvate; D-arabino-Hex-3-ulose 6-phosphate; (2R)-O-Phospho-3-sulfolactate; (2R)-3-Sulfolactate; S-(Hydroxymethyl)glutathione; (R)-(Homo)2-citrate; 2-Oxopimelate; 2-Oxosuberate; 7-Oxoheptanoic acid; 7-Mercaptoheptanoic acid; 7-Mercaptoheptanoylthreonine; (-)-threo-Iso(homo)2-citrate; (R)-(Homo)3-citrate; (-)-threo-Iso(homo)3-citrate; 5-Methyl-H4SPT; Tetrahydrosarcinapterin; Coenzyme F420-3; Coenzyme F420-1; Coenzyme F420-0; 7,8-Didemethyl-8-hydroxy-5-deazariboflavin; (2S)-Lactyl-2-diphospho-5'-guanosine; (2S)-2-Phospholactate; cis-(Homo)2-aconitate; cis-(Homo)3-aconitate; gamma-Glutamyltyramine; (5-Formylfuran-3-yl)methyl phosphate; [5-(Aminomethyl)furan-3-yl]methyl phosphate; [5-(Aminomethyl)furan-3-yl]methyl diphosphate; (4-{4-[2-(gamma-L-Glutamylamino)ethyl]phenoxymethyl}furan-2-yl)methanamine; 5-Amino-5-(4-hydroxybenzyl)-6-(D-ribitylimino)-5,6-dihydrouracil; Dehydro coenzyme F420-0; Enolpyruvoyl-2-diphospho-5'-guanosine

## Modules complete in this genome
- Serine biosynthesis, glycerate-3P => serine (M00020)

## Related pathways
- Glycolysis / Gluconeogenesis; Pentose phosphate pathway; Glycine, serine and threonine metabolism; Lysine biosynthesis; Glyoxylate and dicarboxylate metabolism; Other carbon fixation pathways; Riboflavin metabolism; Folate biosynthesis; Nitrogen metabolism; Sulfur metabolism
